Glycogen biosynthesis in Enterococcus dispar ATCC 51266

Class: Glycan biosynthesis. Proteins placed by automatic annotation (unreviewed entries).

Member: glucose-1-phosphate adenylyltransferase (EC 2.7.7.27). Genes: glgC (OMK_00506, S0KSQ0)
  alpha-D-glucose 1-phosphate + ATP + H(+) = ADP-alpha-D-glucose + diphosphate [RHEA:12120]
Member: starch synthase (EC 2.4.1.21). Genes: glgA (OMK_00508, S0KQ87)
  [(1->4)-alpha-D-glucosyl](n) + ADP-alpha-D-glucose = [(1->4)-alpha-D-glucosyl](n+1) + ADP + H(+) [RHEA:18189]
Other members. Genes: glgB (OMK_00505, S0KEJ7)
